Protein biosynthesis > ribosome biogenesis > large ribosomal subunit (LSU) > LSU proteome > component RPL31
Petunia axillaris, MapMan bin assignment (PLAZA 5.0)

Identifier: 17.1.2.1.32
Parent bin: Protein biosynthesis > ribosome biogenesis > large ribosomal subunit (LSU) > LSU proteome

Genes assigned to this bin (3):
- Peaxi162Scf00522g00314
- Peaxi162Scf00498g00025
- Peaxi162Scf00159g00092
